Streptomycin biosynthesis - Micromonospora tulbaghiae
KEGG pathway mtua00521
Organism: Micromonospora tulbaghiae (Prokaryotes > Bacteria > Actinomycetota > Micromonospora)
The steps and any description are KEGG's general ones. This genome's genes are matched to them by orthology.
Class: Metabolism > Biosynthesis of other secondary metabolites

dTDP-L-Rha biosynthesis, Glc-1P => dTDP-L-Rha (module M00793, complete in this genome)
Step 1: D-Glucose 1-phosphate => dTDP-glucose. dTTP + D-Glucose 1-phosphate <=> Diphosphate + dTDP-glucose (R02328, EC 2.7.7.24). Catalysed by glucose-1-phosphate thymidylyltransferase: rfbA (CSH63_18640), rfbA (CSH63_21525).
Step 2: dTDP-glucose => dTDP-4-oxo-6-deoxy-D-glucose. dTDP-glucose <=> dTDP-4-oxo-6-deoxy-D-glucose + H2O (R06513, EC 4.2.1.46). Catalysed by dTDP-glucose 4,6-dehydratase: rfbB (CSH63_18635), CSH63_26585.
Step 3: dTDP-4-oxo-6-deoxy-D-glucose <=> dTDP-4-dehydro-beta-L-rhamnose (R06514, EC 5.1.3.13). Catalysed by dTDP-4-dehydrorhamnose 3,5-epimerase: CSH63_18645.
Step 4: dTDP-4-dehydro-beta-L-rhamnose => dTDP-L-rhamnose. dTDP-L-rhamnose + NADP+ <=> dTDP-4-dehydro-beta-L-rhamnose + NADPH + H+ (R02777, EC 1.1.1.133). Catalysed by dTDP-4-dehydrorhamnose reductase: CSH63_13210, rfbD (CSH63_18630).

Further reactions
* D-Glucose 1-phosphate <=> D-Glucose 6-phosphate (R08639, EC 5.4.2.2). Catalysed by phosphoglucomutase: CSH63_14215.
* D-Glucose 6-phosphate <=> 1D-myo-Inositol 3-phosphate (R07324, EC 5.5.1.4). Catalysed by myo-inositol-1-phosphate synthase: CSH63_00585, CSH63_11960, CSH63_26260.
* 1D-myo-Inositol 3-phosphate => myo-Inositol. 1D-myo-Inositol 3-phosphate + H2O <=> myo-Inositol + Orthophosphate (R01187, EC 3.1.3.25). Catalysed by myo-inositol-1(or 4)-monophosphatase: CSH63_08165, CSH63_12005, CSH63_16315.
* myo-Inositol => 2,4,6/3,5-Pentahydroxycyclohexanone. myo-Inositol + NAD+ <=> 2,4,6/3,5-Pentahydroxycyclohexanone + NADH + H+ (R01183, EC 1.1.1.18). Catalysed by myo-inositol 2-dehydrogenase / D-chiro-inositol 1-dehydrogenase: CSH63_10710, CSH63_12010.
* D-Glucose => D-Glucose 6-phosphate. ATP + D-Glucose <=> ADP + D-Glucose 6-phosphate (R00299, EC 2.7.1.2). Catalysed by glucokinase: CSH63_01965, CSH63_03635, CSH63_11765, CSH63_17520, CSH63_28435.

Modules complete in this genome
* dTDP-L-Rha biosynthesis, Glc-1P => dTDP-L-Rha (M00793)
